Organism: Nonomuraea terrae. Proteins placed by automatic annotation (unreviewed entries).

Member: molybdopterin molybdotransferase (EC 2.10.1.1). Genes: E1286_44360 (A0A4R4XL07), E1286_00300 (A0A4R4ZFD9), E1286_00295 (A0A4R4ZKC1)
  adenylyl-molybdopterin + molybdate = Mo-molybdopterin + AMP + H(+) [RHEA:35047]
Member: GTP 3',8-cyclase (EC 4.1.99.22). Genes: moaA (E1286_23210, A0A4R4YL12)
  GTP + AH2 + S-adenosyl-L-methionine = (8S)-3',8-cyclo-7,8-dihydroguanosine 5'-triphosphate + 5'-deoxyadenosine + L-methionine + A + H(+) [RHEA:49576]
Member: cyclic pyranopterin monophosphate synthase (EC 4.6.1.17). Genes: moaC (E1286_44355, A0A4R4XLK3)
  (8S)-3',8-cyclo-7,8-dihydroguanosine 5'-triphosphate = cyclic pyranopterin phosphate + diphosphate [RHEA:49580]
Other members. Genes: E1286_44350 (A0A4R4XM02)

Pathway: molybdopterin biosynthesis (cofactor biosynthesis) in Nonomuraea terrae.
